EMBL GEMs Sporomusa malonica DSM 5090: Cofactor and Prosthetic Group Biosynthesis
Organism: Sporomusa malonica DSM 5090
123 reactions and 97 genes.
The model file names no subsystems; reactions are grouped by the subsystem or pathway that their identifiers have in BiGG, VMH, KEGG or MetaCyc, so a group may be only a fragment of its pathway.

- Chorismate + L-Glutamine -> 4-amino-4-deoxychorismate + L-Glutamate in the cytosol. 4-amino-4-deoxychorismate synthase (EC 2.6.1.85), encoded by WP_084575792.1 and WP_084576223.1.
- 4-amino-4-deoxychorismate -> 4-Aminobenzoate + H+ + Pyruvate in the cytosol. 4-aminobenzoate synthase (EC 4.1.3.38), encoded by WP_084575228.1 or WP_084576222.1.
- 4-Aminobenzoate + 6-hydroxymethyl-dihydropterin pyrophosphate -> Dihydropteroate + Diphosphate in the cytosol. Dihydropteroate synthase (EC 2.5.1.15), no gene assigned.
- ATP + Dihydropteroate + L-Glutamate -> ADP + 7,8-Dihydrofolate + H+ + Phosphate in the cytosol. Dihydrofolate synthase (EC 6.3.2.17), encoded by WP_084576210.1.
- 7,8-Dihydrofolate + H+ + NADPH <-> NADP+ + 5,6,7,8-Tetrahydrofolate in the cytosol. Dihydrofolate reductase (EC 1.5.1.3), no gene assigned.
- Glyceraldehyde 3-phosphate + H+ + Pyruvate -> CO2 + 1-deoxy-D-xylulose 5-phosphate in the cytosol. 1-deoxy-D-xylulose 5-phosphate synthase (EC 2.2.1.7), encoded by WP_084575137.1.
- 1-deoxy-D-xylulose 5-phosphate + H+ + NADPH -> 2-C-methyl-D-erythritol 4-phosphate + NADP+ in the cytosol. 1-deoxy-D-xylulose reductoisomerase (EC 1.1.1.267), encoded by WP_084575392.1.
- 2-C-methyl-D-erythritol 4-phosphate + CTP + H+ -> 4-(cytidine 5'-diphospho)-2-C-methyl-D-erythritol + Diphosphate in the cytosol. 2-C-methyl-D-erythritol 4-phosphate cytidylyltransferase (EC 2.7.7.60), encoded by WP_084578318.1.
- 4-(cytidine 5'-diphospho)-2-C-methyl-D-erythritol + ATP -> 2-phospho-4-(cytidine 5'-diphospho)-2-C-methyl-D-erythritol + ADP + H+ in the cytosol. 4-(cytidine 5'-diphospho)-2-C-methyl-D-erythritol kinase (EC 2.7.1.148), encoded by WP_084575697.1.
- 2-phospho-4-(cytidine 5'-diphospho)-2-C-methyl-D-erythritol -> 2-C-methyl-D-erythritol 2,4-cyclodiphosphate + CMP in the cytosol. 2-C-methyl-D-erythritol 2,4-cyclodiphosphate synthase (EC 4.6.1.12), encoded by WP_084578318.1.
- 2-C-methyl-D-erythritol 2,4-cyclodiphosphate + NADH -> 1-hydroxy-2-methyl-2-(E)-butenyl 4-diphosphate + H2O + NAD+ in the cytosol. 2C-methyl-D-erythritol 2,4 cyclodiphosphate dehydratase, encoded by WP_084575390.1 or WP_084578388.1.
- H+ + 1-hydroxy-2-methyl-2-(E)-butenyl 4-diphosphate + NADH -> Dimethylallyl diphosphate + H2O + NAD+ in the cytosol. 1-hydroxy-2-methyl-2-(E)-butenyl 4-diphosphate reductase (dmpp) (EC 1.17.1.2), encoded by WP_084575092.1.
- Dimethylallyl diphosphate + Isopentenyl diphosphate -> Geranyl diphosphate + Diphosphate in the cytosol. Dimethylallyltranstransferase (EC 2.5.1.1), encoded by WP_084575226.1.
- Geranyl diphosphate + Isopentenyl diphosphate -> Farnesyl diphosphate + Diphosphate in the cytosol. Geranyltranstransferase (EC 2.5.1.10), encoded by WP_084575226.1.
- Farnesyl diphosphate + 5 Isopentenyl diphosphate -> All-trans-Octaprenyl diphosphate + 5 Diphosphate in the cytosol. Octaprenyl pyrophosphate synthase (EC 2.5.1.90), no gene assigned.
- 1,4-Dihydroxy-2-naphthoate + H+ + All-trans-Octaprenyl diphosphate -> 2-Demethylmenaquinol 8 + CO2 + Diphosphate in the cytosol. 1,4-dihydroxy-2-naphthoate octaprenyltransferase (EC 2.5.1.74), encoded by WP_084575915.1 and WP_084577355.1.
- 2-Demethylmenaquinol 8 + S-Adenosyl-L-methionine -> S-Adenosyl-L-homocysteine + H+ + Menaquinol 8 in the cytosol. S-adenosylmethione:2-demthylmenaquinole methyltransferase (menaquinone 8) (EC 2.1.1.163), encoded by WP_084574452.1 or WP_084578060.1.
- 4-Hydroxybenzoate + All-trans-Octaprenyl diphosphate -> 3-Octaprenyl-4-hydroxybenzoate + Diphosphate in the cytosol. Hydroxybenzoate octaprenyltransferase (EC 2.5.1.39), no gene assigned.
- 3-Octaprenyl-4-hydroxybenzoate + H+ -> 2-Octaprenylphenol + CO2 in the cytosol. Octaprenyl-hydroxybenzoate decarboxylase (EC 4.1.1.98), encoded by WP_084575916.1 or WP_084577355.1 or (WP_084575916.1 and WP_084577355.1).
- 2-Octaprenylphenol + 0.5 O2 -> 2-Octaprenyl-6-hydroxyphenol in the cytosol. 2-Octaprenylphenol hydroxylase, encoded by WP_084574393.1.
- Farnesyl diphosphate + 8 Isopentenyl diphosphate -> 8 Diphosphate + Undecaprenyl diphosphate in the cytosol. Undecaprenyl diphosphate synthase (EC 2.5.1, 2.5.1.31, 2.5.1.), encoded by WP_084575393.1.
- Isopentenyl diphosphate <-> Dimethylallyl diphosphate in the cytosol. Isopentenyl-diphosphate D-isomerase (EC 5.3.3.2), encoded by WP_084575219.1.
- H+ + 1-hydroxy-2-methyl-2-(E)-butenyl 4-diphosphate + NADH -> H2O + Isopentenyl diphosphate + NAD+ in the cytosol. 1-hydroxy-2-methyl-2-(E)-butenyl 4-diphosphate reductase (ipdp) (EC 1.17.1.2), encoded by WP_084575092.1.
- ATP + L-Cysteine + 1-deoxy-D-xylulose 5-phosphate + L-Tyrosine -> 4-Methyl-5-(2-phosphoethyl)-thiazole + L-Alanine + AMP + CO2 + H+ + H2O + Diphosphate + 4-Hydroxy-benzyl alcohol in the cytosol. Thiazole phosphate synthesis, encoded by WP_084575826.1 or WP_084576906.1.
- 2-Methyl-4-amino-5-hydroxymethylpyrimidine diphosphate + 4-Methyl-5-(2-phosphoethyl)-thiazole + H+ -> Diphosphate + Thiamin monophosphate in the cytosol. Thiamine-phosphate diphosphorylase (EC 2.5.1.3), encoded by WP_084576948.1.
- ATP + Thiamin monophosphate -> ADP + Thiamine diphosphate in the cytosol. Thiamine-phosphate kinase (EC 2.7.4.16), encoded by WP_084578220.1.
- L-Alanine + Pyridoxal 5'-phosphate -> Pyridoxamine 5'-phosphate + Pyruvate in the cytosol. Alanine transaminase, no gene assigned.
- H2O + Pyridoxamine 5'-phosphate -> Phosphate + Pyridoxamine in the cytosol. Hypothetical enyme (EC 3.1.3.74), encoded by WP_084578579.1.
- ATP + Pyridoxamine -> ADP + H+ + Pyridoxamine 5'-phosphate in the cytosol. Pyridoxamine kinase (EC 2.7.1.35), no gene assigned.
- H2O + O2 + Pyridoxamine 5'-phosphate -> Hydrogen peroxide + Ammonium + Pyridoxal 5'-phosphate in the cytosol. Pyridoxamine 5'-phosphate oxidase (EC 1.4.3.5), encoded by WP_084578227.1.
- ATP + Dehydroglycine + 1-deoxy-D-xylulose 5-phosphate + H+ + IscS with bound sulfur + NADPH -> 4-Methyl-5-(2-phosphoethyl)-thiazole + AMP + CO2 + 2 H2O + IscS sulfur acceptor protein + NADP+ + Diphosphate in the cytosol. Thiazole phosphate synthesis, no gene assigned.
- L-Cysteine + IscS sulfur acceptor protein -> L-Alanine + IscS with bound sulfur in the cytosol. ISC Cysteine desulfuration, encoded by WP_084575172.1.
- [2Fe-1S] desulfurated iron-sulfur cluster + IscS with bound sulfur + IscU scaffold protein -> 4 H+ + IscS sulfur acceptor protein + IscU with bound [2Fe-2S] cluster in the cytosol. ISC [2Fe-2S] regeneration, encoded by WP_084575171.1 and WP_084575172.1.
- FADH2 + 2 Fe2+ + 2 IscS with bound sulfur + IscU with bound [2Fe-2S] cluster -> FAD + 6 H+ + 2 IscS sulfur acceptor protein + IscU with two bound [2Fe-2S] clusters in the cytosol. ISC [2Fe-2S] Synthesis II, encoded by WP_084575171.1 and WP_084575172.1.
- FADH2 + 2 H+ + IscU with two bound [2Fe-2S] clusters -> FAD + IscU with bound [4Fe-4S] cluster in the cytosol. ISC [4Fe-4S] Reduction, encoded by WP_084575171.1 or (WP_084575171.1 and WP_084575172.1).
- 4 H+ + IscU with bound [4Fe-4S] cluster -> [4Fe-4S] iron-sulfur cluster + IscU scaffold protein in the cytosol. ISC [4Fe-4S] Transfer, encoded by WP_084575171.1 and WP_084575172.1.
- [4Fe-4S] iron-sulfur cluster + 2 S-Adenosyl-L-methionine + H+ + NAD+ + Octanoate (protein bound) -> [2Fe-2S] iron-sulfur cluster + 2 5'-Deoxyadenosine + 2 Fe2+ + Lipoate (protein bound) + 2 L-Methionine + NADH in the cytosol. Lipoate synthase, encoded by WP_084578151.1.
- [2Fe-2S] iron-sulfur cluster + S-Adenosyl-L-methionine + Dethiobiotin -> [2Fe-1S] desulfurated iron-sulfur cluster + Biotin + 5'-Deoxyadenosine + H+ + L-Methionine in the cytosol. Biotin synthase, encoded by WP_084576030.1.
- Dethiobiotin + 2 Sulfur <-> Biotin + Hydrogen sulfide in the cytosol. Biotin synthase (EC 2.8.1.6), encoded by WP_084573639.1 or WP_084575632.1.
- 5'-Deoxyadenosine + H2O -> 5'-deoxyribose + Adenine in the cytosol. 5'-deoxyadenosine nuclosidase, no gene assigned.
- Fe2+ + Protoporphyrin -> 2 H+ + Protoheme in the cytosol. Ferrochelatase (EC 4.99.1.1), no gene assigned.
- Fe2+ + Sirohydrochlorin -> 3 H+ + Siroheme in the cytosol. Sirohydrochlorin ferrochelatase (EC 4.99.1.4), encoded by WP_084578004.1.
- 4 H+ + IscU with bound [2Fe-2S] cluster -> [2Fe-2S] iron-sulfur cluster + IscU scaffold protein in the cytosol. ISC [2Fe-2S] Transfer, encoded by WP_084575171.1 and WP_084575172.1.
- IscS with bound sulfur + MoaD Protein with bound AMP + NADH -> AMP + IscS sulfur acceptor protein + MoaD Protein with thiocarboxylate + NAD+ in the cytosol. MoaD sulfuration (nadh, assumed), no gene assigned.
- Cyclic pyranopterin monophosphate + Cu2+ + 2 MoaD Protein with thiocarboxylate -> 5 H+ + 2 MoaD Protein with carboxylate + Molybdopterin in the cytosol. Molybdopterin synthase, no gene assigned.
- ATP + H+ + MoaD Protein with carboxylate -> MoaD Protein with bound AMP + Diphosphate in the cytosol. Molybdopterin synthase sulfurylase, encoded by WP_084577606.1.
- ATP + H+ + Molybdopterin -> Adenylated molybdopterin + Diphosphate in the cytosol. Molybdopterin adenylyltransferase (EC 2.7.7.75), encoded by WP_084575838.1.
- Molybdenum cofactor + Adenylated molybdopterin -> AMP + Bis-molybdenum cofactor + Cu2+ in the cytosol. Bis-molybdenum cofactor synthase, encoded by WP_084573962.1 or WP_084575843.1.
- Bis-molybdenum cofactor + GTP + H+ -> Bis-molybdopterin mono-guanine dinucleotide + Diphosphate in the cytosol. Bis-molybdopterin guanine dinucleotide synthase (single GDP), encoded by WP_084576212.1 or WP_084576218.1.
- Bis-molybdopterin mono-guanine dinucleotide + GTP + H+ -> Bis-molybdopterin guanine dinucleotide + Diphosphate in the cytosol. Bis-molybdopterin guanine dinucleotide synthase, encoded by WP_084576212.1 or WP_084576218.1.
- 2 H+ + Molybdate + Adenylated molybdopterin -> AMP + Cu2+ + H2O + Molybdenum cofactor in the cytosol. Molybdenum cofactor synthase, encoded by WP_084573962.1 or WP_084575843.1.
- ATP + L-Glutamate + TRNA (Glu) -> AMP + L-Glutamyl-tRNA(Glu) + Diphosphate in the cytosol. Glutamyl-tRNA synthetase (EC 6.1.1.24), encoded by WP_084578284.1 or WP_084578316.1.
- L-Glutamyl-tRNA(Glu) + H+ + NADPH -> L-Glutamate 1-semialdehyde + NADP+ + TRNA (Glu) in the cytosol. Glutamyl-tRNA reductase (EC 1.2.1.70), encoded by WP_084578003.1.
- L-Glutamate 1-semialdehyde <-> 5-Amino-4-oxopentanoate in the cytosol. Glutamate-1-semialdehyde aminotransferase (EC 5.4.3.8), encoded by WP_084577999.1.
- 2 5-Amino-4-oxopentanoate -> H+ + 2 H2O + Porphobilinogen in the cytosol. Porphobilinogen synthase (EC 4.2.1.24), encoded by WP_084578000.1.
- H2O + 4 Porphobilinogen -> Hydroxymethylbilane + 4 Ammonium in the cytosol. Hydroxymethylbilane synthase (EC 4.3.1.8), encoded by WP_084578002.1.
- Hydroxymethylbilane -> H2O + Uroporphyrinogen III in the cytosol. Uroporphyrinogen-III synthase (EC 4.2.1.75), encoded by WP_084578001.1.
- 2 S-Adenosyl-L-methionine + Uroporphyrinogen III -> 2 S-Adenosyl-L-homocysteine + Dihydrosirohydrochlorin + H+ in the cytosol. Uroporphyrinogen methyltransferase (EC 2.1.1.107), encoded by WP_084578001.1.
- Dihydrosirohydrochlorin + NAD+ -> H+ + NADH + Sirohydrochlorin in the cytosol. Sirohydrochlorin dehydrogenase (NAD) (EC 1.3.1.76), encoded by WP_084578004.1.
- 4 H+ + Uroporphyrinogen III -> 4 CO2 + Coproporphyrinogen III in the cytosol. Uroporphyrinogen decarboxylase (uroporphyrinogen III) (EC 4.1.1.37), no gene assigned.
- Coproporphyrinogen III + 2 H+ + O2 -> 2 CO2 + 2 H2O + Protoporphyrinogen IX in the cytosol. Coproporphyrinogen oxidase (O2 required) (EC 1.3.3.3), encoded by WP_084575230.1 or WP_084576867.1.
- 1.5 O2 + Protoporphyrinogen IX -> 3 H2O + Protoporphyrin in the cytosol. Protoporphyrinogen oxidase (aerobic) (EC 1.3.3.4), encoded by WP_084573978.1.
- L-Glutamate + 2-Oxo-3-hydroxy-4-phosphobutanoate <-> 2-Oxoglutarate + O-Phospho-4-hydroxy-L-threonine in the cytosol. O-Phospho-4-hydroxy-L-threonine:2-oxoglutarate aminotransferase (EC 2.6.1.52), no gene assigned.
- H2O + O-Phospho-4-hydroxy-L-threonine -> 4-Hydroxy-L-threonine + Phosphate in the cytosol. 4-Hydroxy-L-threonine synthase (EC 4.2.3.1), encoded by WP_084577184.1.
- 4-Hydroxy-L-threonine + ATP -> ADP + H+ + O-Phospho-4-hydroxy-L-threonine in the cytosol. 4-Hydroxy-L-threonine kinase (EC 2.7.1), no gene assigned.
- 5-amino-1-(5-phospho-D-ribosyl)imidazole + H2O + NAD+ -> 4-Amino-2-methyl-5-phosphomethylpyrimidine + 2 Formate + 3 H+ + NADH in the cytosol. 4-amino-2-methyl-5-phosphomethylpyrimidine synthetase, encoded by WP_084578052.1.
- 4-Amino-2-methyl-5-phosphomethylpyrimidine + ATP -> 2-Methyl-4-amino-5-hydroxymethylpyrimidine diphosphate + ADP in the cytosol. Phosphomethylpyrimidine kinase (EC 2.7.4.7), encoded by WP_084577017.1.
- L-Aspartate + H+ -> Beta-Alanine + CO2 in the cytosol. Aspartate 1-decarboxylase (EC 4.1.1.15), encoded by WP_084577581.1.
- Beta-Alanine + ATP + (R)-Pantoate -> AMP + H+ + (R)-Pantothenate + Diphosphate in the cytosol. Pantothenate synthase (EC 6.3.2.1), encoded by WP_084575097.1 or WP_084577582.1.
- ATP + (R)-Pantothenate -> D-4'-Phosphopantothenate + ADP + H+ in the cytosol. Pantothenate kinase (EC 2.7.1.33), encoded by WP_084577558.1.
- D-4'-Phosphopantothenate + CTP + L-Cysteine -> N-((R)-4-Phosphopantothenoyl)-L-cysteine + CMP + H+ + Diphosphate in the cytosol. Phosphopantothenate-cysteine ligase (EC 6.3.2.5), encoded by WP_084575015.1.
- N-((R)-4-Phosphopantothenoyl)-L-cysteine + H+ -> CO2 + Pantetheine 4'-phosphate in the cytosol. Phosphopantothenoylcysteine decarboxylase (EC 4.1.1.36), encoded by WP_084575015.1.
- ATP + H+ + Pantetheine 4'-phosphate -> Dephospho-CoA + Diphosphate in the cytosol. Pantetheine-phosphate adenylyltransferase (EC 2.7.7.3), encoded by WP_084575482.1.
- ATP + Dephospho-CoA -> ADP + CoA + H+ in the cytosol. Dephospho-CoA kinase (EC 2.7.1.24), encoded by WP_084575745.1.
- L-Aspartate + Ubiquinone-8 -> H+ + Iminoaspartate + Ubiquinol-8 in the cytosol. L-aspartate oxidase, encoded by WP_084573572.1.
- Dihydroxyacetone phosphate + Iminoaspartate -> 2 H2O + Phosphate + Quinolinate in the cytosol. Quinolinate synthase (EC 2.5.1.72), no gene assigned.
- 2 H+ + 5-Phospho-alpha-D-ribose 1-diphosphate + Quinolinate -> CO2 + Nicotinate D-ribonucleotide + Diphosphate in the cytosol. Nicotinate-nucleotide diphosphorylase (carboxylating) (EC 2.4.2.19), encoded by WP_084575790.1 or WP_084576615.1.
- L-Aspartate + Menaquinone 8 -> H+ + Iminoaspartate + Menaquinol 8 in the cytosol. L-aspartate oxidase, encoded by WP_084573572.1.
- L-Aspartate + Fumarate -> H+ + Iminoaspartate + Succinate in the cytosol. L-aspartate oxidase (EC 1.5.99), encoded by WP_084573572.1.
- L-Aspartate + O2 -> H+ + Hydrogen peroxide + Iminoaspartate in the cytosol. L-aspartate oxidase (EC 1.4.3.16), encoded by WP_084573572.1.
- S-Adenosyl-L-methionine + Dethiobiotin + Sulfur -> Biotin + 5'-Deoxyadenosine + H+ + L-Methionine in the cytosol. Biotin synthase (EC 2.8.1.6), encoded by WP_084576030.1.
- ATP + Cobinamide + H+ <-> Adenosyl cobinamide + Inorganic triphosphate in the cytosol. Cobinamide adenyltransferase (EC 2.5.1.17), encoded by WP_084575089.1 or WP_084577680.1.
- ATP + Cob(I)alamin + H+ <-> Adenosylcobalamin + Inorganic triphosphate in the cytosol. Cob(I)alamin adenosyltransferase (EC 2.5.1.17), encoded by WP_084575089.1 or WP_084577680.1.
- ATP + Cobinamide + H2O -> Adenosyl cobinamide + Phosphate + Diphosphate in the cytosol. Cobinamide adenyltransferase, encoded by WP_084577680.1.
- ATP + Cob(I)alamin + H2O -> Adenosylcobalamin + Phosphate + Diphosphate in the cytosol. Cob(I)alamin adenosyltransferase (EC 2.5.1.17), encoded by WP_084577680.1.
- GTP + H2O -> Cyclic pyranopterin monophosphate + Diphosphate in the cytosol. Cyclic pyranopterin monophosphate synthase (EC 4.1.99.18), encoded by (WP_084573958.1 and WP_084573959.1) or (WP_084575840.1 and WP_084576111.1).
- D-Ribulose 5-phosphate -> 3,4-dihydroxy-2-butanone 4-phosphate + Formate + H+ in the cytosol. 3,4-Dihydroxy-2-butanone-4-phosphate synthase (EC 4.1.99.12), encoded by WP_084574996.1 or WP_084577421.1.
- 4-(1-D-Ribitylamino)-5-aminouracil + 3,4-dihydroxy-2-butanone 4-phosphate -> 6,7-Dimethyl-8-(1-D-ribityl)lumazine + 2 H2O + Phosphate in the cytosol. Riboflavin synthase (EC 2.5.1.78), encoded by WP_084575212.1.
- 2 6,7-Dimethyl-8-(1-D-ribityl)lumazine -> 4-(1-D-Ribitylamino)-5-aminouracil + Riboflavin in the cytosol. Riboflavin synthase (EC 2.5.1.9), encoded by WP_084574997.1.
- ATP + Riboflavin -> ADP + FMN + H+ in the cytosol. Riboflavin kinase (EC 2.7.1.26), encoded by WP_084575380.1.
- ATP + FMN + H+ -> FAD + Diphosphate in the cytosol. FMN adenylyltransferase (EC 2.7.7.2), encoded by WP_084575380.1.
- FMN + H+ + NADH -> Reduced FMN + NAD+ in the cytosol. FMN reductase (EC 1.5.1.42), encoded by WP_084573642.1.
- 2,3-dihydroxybenzoylserine + H2O -> 2,3-Dihydroxybenzoate + L-Serine in the cytosol. 2,3-dihydroxybenzoylserine hydrolase, no gene assigned.
- 2,3-Dihydroxybenzoate + ATP -> (2,3-Dihydroxybenzoyl)adenylate + Diphosphate in the cytosol. 2,3-dihydroxybenzoate adenylate synthase (EC 2.7.7.58), no gene assigned.
- 3 (2,3-Dihydroxybenzoyl)adenylate + 3 L-seryl-AMP -> 6 AMP + Enterochelin + 6 H+ in the cytosol. Enterochelin synthase, no gene assigned.
- ATP + H+ + L-Serine <-> Diphosphate + L-seryl-AMP in the cytosol. (L-seryl)adenylate synthase, encoded by WP_084576013.1.
- D-Erythrose 4-phosphate + H2O + NAD+ <-> 4-Phospho-D-erythronate + 2 H+ + NADH in the cytosol. Erythrose 4-phosphate dehydrogenase (EC 1.2.1.72), encoded by WP_084574256.1.
- 4-Phospho-D-erythronate + NAD+ <-> H+ + NADH + 2-Oxo-3-hydroxy-4-phosphobutanoate in the cytosol. Erythronate 4-phosphate (4per) dehydrogenase (EC 1.1.1.290), no gene assigned.
- ATP + GDP -> AMP + H+ + Guanosine 3',5'-bis(diphosphate) in the cytosol. GDP diphosphokinase (EC 2.7.6.5), encoded by WP_084575182.1.
- H2O + Guanosine 3',5'-bis(diphosphate) -> GDP + Diphosphate in the cytosol. Guanosine-3',5'-bis(diphosphate) 3'-diphosphatase (EC 3.1.7.2), no gene assigned.
- Oxidized glutathione + H+ + NADPH <-> 2 Reduced glutathione + NADP+ in the cytosol. Glutathione oxidoreductase (EC 1.8.1.7), no gene assigned.
- GTP + H2O -> 2-Amino-4-hydroxy-6-(erythro-1,2,3-trihydroxypropyl)dihydropteridine triphosphate + Formate + H+ in the cytosol. GTP cyclohydrolase I (EC 3.5.4.16), encoded by WP_084577737.1.
- 2-Amino-4-hydroxy-6-(erythro-1,2,3-trihydroxypropyl)dihydropteridine triphosphate + H2O -> Dihydroneopterin monophosphate + H+ + Diphosphate in the cytosol. Dihydroneopterin triphosphate pyrophosphatase (EC 3.6.1.67), encoded by WP_084575863.1 or WP_084577369.1 or WP_084578368.1.
- Dihydroneopterin monophosphate + H2O -> Dihydroneopterin + Phosphate in the cytosol. Dihydroneopterin monophosphate dephosphorylase (EC 3.6.1.-), encoded by WP_084574655.1 or WP_084575863.1 or WP_084577369.1.
- Dihydroneopterin <-> 6-hydroxymethyl dihydropterin + Glycolaldehyde in the cytosol. Dihydroneopterin aldolase reversible (EC 4.1.2.25), encoded by WP_084577511.1.
- 6-hydroxymethyl dihydropterin + ATP -> 6-hydroxymethyl-dihydropterin pyrophosphate + AMP + H+ in the cytosol. 6-hydroxymethyl-dihydropterin pyrophosphokinase (EC 2.7.6.3), encoded by WP_084575443.1.
- GTP + 3 H2O -> 2,5-Diamino-6-(ribosylamino)-4-(3H)-pyrimidinone 5'-phosphate + Formate + 2 H+ + Diphosphate in the cytosol. GTP cyclohydrolase II (25drapp) (EC 3.5.4.25), encoded by WP_084574996.1.
- 2,5-Diamino-6-(ribosylamino)-4-(3H)-pyrimidinone 5'-phosphate + H+ + H2O -> 5-Amino-6-(5'-phosphoribosylamino)uracil + Ammonium in the cytosol. Diaminohydroxyphosphoribosylaminopryrimidine deaminase (25drapp) (EC 3.5.4.26), encoded by WP_084574998.1.
- 5-Amino-6-(5'-phosphoribosylamino)uracil + H+ + NADPH -> 5-Amino-6-(5'-phosphoribitylamino)uracil + NADP+ in the cytosol. 5-amino-6-(5-phosphoribosylamino)uracil reductase (EC 1.1.1.193), encoded by WP_084574998.1.
- 5-Amino-6-(5'-phosphoribitylamino)uracil + H2O -> 4-(1-D-Ribitylamino)-5-aminouracil + Phosphate in the cytosol. Pyrimidine phosphatase (EC 3.1.3.-), no gene assigned.
- ATP + GTP -> AMP + Guanosine 3'-diphosphate 5'-triphosphate + H+ in the cytosol. GTP diphosphokinase (EC 2.7.6.5), encoded by WP_084575182.1.
- Guanosine 3'-diphosphate 5'-triphosphate + H2O -> GTP + Diphosphate in the cytosol. Guanosine 3'-diphosphate 5'-triphosphate 3'-diphosphatase (EC 3.1.7.2), no gene assigned.
- 4-Amino-5-hydroxymethyl-2-methylpyrimidine + ATP -> 4-Amino-2-methyl-5-phosphomethylpyrimidine + ADP + H+ in the cytosol. Hydroxymethylpyrimidine kinase (ATP) (EC 2.7.1.49), encoded by WP_084577017.1.
- H+ + Octanoyl-ACP (n-C8:0ACP) -> Acyl carrier protein + Octanoate (protein bound) in the cytosol. Lipoyl(octanoyl) transferase, encoded by WP_084578114.1.
- 3-Methyl-2-oxobutanoate + H2O + 5,10-Methylenetetrahydrofolate -> 2-Dehydropantoate + 5,6,7,8-Tetrahydrofolate in the cytosol. 3-methyl-2-oxobutanoate hydroxymethyltransferase (EC 2.1.2.11), encoded by WP_084577583.1.
- 2-Dehydropantoate + H+ + NADPH -> NADP+ + (R)-Pantoate in the cytosol. 2-dehydropantoate 2-reductase (EC 1.1.1.169), encoded by WP_084576303.1 or WP_084577770.1.
- H2O + NAD+ -> AMP + 2 H+ + NMN in the cytosol. NAD diphosphatase (EC 3.6.1.9), encoded by WP_084574547.1 or WP_084574911.1.
- ATP + H+ + NMN -> NAD+ + Diphosphate in the cytosol. Nicotinamide-nucleotide adenylyltransferase (EC 2.7.7.18), encoded by WP_084576155.1.
- ATP + NAD+ -> ADP + H+ + NADP+ in the cytosol. NAD kinase (EC 2.7.1.23), encoded by WP_084575135.1.
- ATP + Deamino-NAD+ + Ammonium -> AMP + H+ + NAD+ + Diphosphate in the cytosol. NAD synthase (nh3) (EC 6.3.1.5), encoded by WP_084574463.1.
- ATP + N Ribosylnicotinamide C11H15N2O5 -> ADP + H+ + NMN in the cytosol. Ribosylnicotinamide kinase (EC 2.7.1.22), no gene assigned.
- ATP + Thiamin -> ADP + H+ + Thiamin monophosphate in the cytosol. Thiamine kinase (EC 2.7.1.89), encoded by WP_084575667.1.
- S-Adenosyl-L-methionine + NADPH + L-Tyrosine -> P-Cresol + 5'-Deoxyadenosine + Dehydroglycine + H+ + L-Methionine + NADP+ in the cytosol. Tyrosine lyase (EC 4.1.99.19), encoded by WP_084576907.1.

Genes: WP_084577184.1, WP_084575228.1, WP_084576222.1, WP_084575792.1, WP_084576223.1, WP_084574452.1, WP_084578060.1, WP_084578052.1, WP_084574998.1, WP_084577581.1, WP_084573572.1, WP_084573962.1, WP_084575843.1, WP_084576212.1, WP_084576218.1, WP_084573639.1, WP_084575632.1, WP_084576030.1, WP_084575089.1, WP_084577680.1, WP_084575697.1, WP_084573958.1, WP_084573959.1, WP_084575840.1, WP_084576111.1, WP_084575230.1, WP_084576867.1, WP_084574996.1, WP_084577421.1, WP_084576210.1, WP_084575915.1, WP_084577355.1, WP_084577511.1, WP_084575226.1, WP_084575092.1, WP_084574655.1, WP_084575863.1, WP_084577369.1, WP_084578368.1, WP_084575745.1, WP_084576303.1, WP_084577770.1, WP_084575392.1, WP_084575137.1, WP_084574256.1, WP_084575380.1, WP_084573642.1, WP_084577999.1, WP_084575182.1, WP_084578003.1, WP_084578284.1, WP_084578316.1, WP_084577737.1, WP_084578002.1, WP_084577017.1, WP_084575443.1, WP_084578579.1, WP_084575171.1, WP_084575172.1, WP_084575219.1, WP_084578114.1, WP_084578151.1, WP_084575390.1, WP_084578388.1, WP_084578318.1, WP_084577583.1, WP_084575838.1, WP_084577606.1, WP_084574547.1, WP_084574911.1, WP_084575135.1, WP_084574463.1, WP_084576155.1, WP_084575790.1, WP_084576615.1, WP_084575916.1, WP_084574393.1, WP_084575097.1, WP_084577582.1, WP_084577558.1, WP_084578000.1, WP_084575015.1, WP_084573978.1, WP_084575482.1, WP_084578227.1, WP_084575212.1, WP_084574997.1, WP_084576013.1, WP_084578004.1, WP_084575826.1, WP_084576906.1, WP_084575667.1, WP_084578220.1, WP_084576948.1, WP_084576907.1, WP_084575393.1, WP_084578001.1